Peptidyl-diphthamide biosynthesis in Kwoniella mangroviensis CBS 10435

Class: Protein modification. Proteins placed by automatic annotation (unreviewed entries).

Member: 2-(3-amino-3-carboxypropyl)histidine synthase (EC 2.5.1.108). Genes: L486_04517 (A0A1B9ISV9)
  L-histidyl-[translation elongation factor 2] + S-adenosyl-L-methionine = 2-[(3S)-amino-3-carboxypropyl]-L-histidyl-[translation elongation factor 2] + S-methyl-5'-thioadenosine + H(+) [RHEA:36783]
Member: diphthine methyl ester synthase (EC 2.1.1.314). Genes: L486_08018 (A0A1B9IGL6)
  2-[(3S)-amino-3-carboxypropyl]-L-histidyl-[translation elongation factor 2] + 4 S-adenosyl-L-methionine = diphthine methyl ester-[translation elongation factor 2] + 4 S-adenosyl-L-homocysteine + 3 H(+) [RHEA:42652]
Member. Genes: L486_00420 (A0A1B9IZ22)
  [3Fe-4S](1+)-[protein] + Fe(2+)-[Dph3] = [3Fe-4S](0)-[protein] + Fe(3+)-[Dph3] [RHEA:71235]
  2 [3Fe-4S](0)-[protein] + 2 Fe(2+)-[Dph3] + NADH = 2 [4Fe-4S](1+)-[protein] + 2 [Dph3] + NAD(+) + H(+) [RHEA:71239]
Other members. Genes: L486_08248 (A0A1B9IFX3)
